# Quorum sensing - Staphylococcus auricularis
KEGG pathway saul02024
Organism: Staphylococcus auricularis (Prokaryotes > Bacteria > Bacilli > Staphylococcus)
Derived from the reference map by orthology, which does not show that the pathway is active here.
Class: Cellular Processes > Cellular community - prokaryotes

## Interactions and regulation (reference wiring, genes placed by orthology)
* Key: -> activation, -| inhibition, => induced expression, =| repressed expression, --- binding, -+- dissociation, ..> indirect effect, -/- lost interaction, ... state change.
* I6G39_03800 [agrD] is linked to I6G39_03795 [agrC] via AIP-1/AIP-2/AIP-3
* I6G39_03795 [agrC] -> I6G39_03790 [agrA] (phosphorylation)
* I6G39_03790 [agrA] => I6G39_03790 [agrA]; I6G39_03795 [agrC]; I6G39_03800 [agrD]; I6G39_03805 [agrB]; I6G39_03810 [hld]; I6G39_07530 [psmB]/I6G39_07535 [psmB]
* I6G39_03335 [luxS] is linked to R-THMF (relation type not given)
* I6G39_03805 [agrB] is linked to I6G39_03795 [agrC] via GBAP

## Genes
* I6G39_03335: S-ribosylhomocysteine lyase [K07173; EC 4.4.1.21]
* hfq (I6G39_06885): RNA chaperone Hfq [K03666]
* ribD (I6G39_04805): bifunctional diaminohydroxyphosphoribosylaminopyrimidine deaminase/5-amino-6-(5-phosphoribosylamino)uracil reductase RibD [K11752; EC 3.5.4.26, 1.1.1.193]
* I6G39_03800: cyclic lactone autoinducer peptide [K07800]
* I6G39_03805: accessory gene regulator AgrB [K07813]
* I6G39_03795: GHKL domain-containing protein [K07706; EC 2.7.13.3]
* I6G39_03790: response regulator transcription factor [K07707]
* I6G39_03810: delta-lysin family phenol-soluble modulin [K11039]
* I6G39_07530: beta-class phenol-soluble modulin [K20337]
* I6G39_07535: beta-class phenol-soluble modulin [K20337]
* I6G39_04840: MarR family transcriptional regulator [K20338]
* I6G39_08325: peptide ABC transporter substrate-binding protein [K15580]
* I6G39_08315: ABC transporter permease [K15581]
* I6G39_08345: ABC transporter permease [K15581]
* I6G39_08310: ABC transporter permease [K15582]
* I6G39_08340: ABC transporter permease [K15582]
* I6G39_08335: ABC transporter ATP-binding protein [K15583]
* I6G39_08305: ABC transporter ATP-binding protein [K10823]
* I6G39_08330: ABC transporter ATP-binding protein [K10823]
* I6G39_00245: tagatose 1,6-diphosphate aldolase [K01635; EC 4.1.2.40]
* lacD (I6G39_08000): tagatose-bisphosphate aldolase [K01635; EC 4.1.2.40]
* yidC (I6G39_02240): membrane protein insertase YidC [K03217]
* yidC (I6G39_03545): membrane protein insertase YidC [K03217]
* I6G39_08135: competence protein ComK [K02250]
* secDF (I6G39_05410): protein translocase subunit SecDF [K12257]
* secE (I6G39_01740): preprotein translocase subunit SecE [K03073]
* secG (I6G39_08885): preprotein translocase subunit SecG [K03075]
* secY (I6G39_02990): preprotein translocase subunit SecY [K03076]
* secY2 (I6G39_10620): accessory Sec system protein translocase subunit SecY2 [K03076]
* yajC (I6G39_05405): preprotein translocase subunit YajC [K03210]
* secA (I6G39_09020): preprotein translocase subunit SecA [K03070; EC 7.4.2.8]
* secA2 (I6G39_10600): accessory Sec system translocase SecA2 [K03070; EC 7.4.2.8]
* ftsY (I6G39_07240): signal recognition particle-docking protein FtsY [K03110]
* ffh (I6G39_07230): signal recognition particle protein [K03106; EC 3.6.5.4]
